Organism: Theobroma cacao
Source: PlantRegMap
Method: promoter scan with the factor's binding motif, no further support

Genes with the motif in their promoter (522):
Thecc1EG003262 Thecc1EG024511 Thecc1EG026618 Thecc1EG000377 Thecc1EG036999 Thecc1EG039403 Thecc1EG011379 Thecc1EG034044 Thecc1EG032945 Thecc1EG021675 Thecc1EG005934 Thecc1EG037072 Thecc1EG026052 Thecc1EG002695 Thecc1EG005203 Thecc1EG042576 Thecc1EG014908 Thecc1EG035241 Thecc1EG005420 Thecc1EG017063 Thecc1EG041762 Thecc1EG044412 Thecc1EG029509 Thecc1EG011367 Thecc1EG036726
Thecc1EG037686 Thecc1EG024897 Thecc1EG025864 Thecc1EG033771 Thecc1EG024583 Thecc1EG020827 Thecc1EG015159 Thecc1EG031369 Thecc1EG030406 Thecc1EG031335 Thecc1EG025210 Thecc1EG029994 Thecc1EG022589 Thecc1EG045449 Thecc1EG027257 Thecc1EG005514 Thecc1EG029202 Thecc1EG014407 Thecc1EG000106 Thecc1EG022096 Thecc1EG006896 Thecc1EG030014 Thecc1EG004347 Thecc1EG042138 Thecc1EG015837
Thecc1EG044240 Thecc1EG020188 Thecc1EG017464 Thecc1EG011235 Thecc1EG026312 Thecc1EG020766 Thecc1EG038997 Thecc1EG013775 Thecc1EG017221 Thecc1EG027215 Thecc1EG012440 Thecc1EG038308 Thecc1EG022023 Thecc1EG011621 Thecc1EG001819 Thecc1EG043600 Thecc1EG026263 Thecc1EG025274 Thecc1EG044806 Thecc1EG029090 Thecc1EG000584 Thecc1EG036926 Thecc1EG011493 Thecc1EG020842 Thecc1EG021135
Thecc1EG002343 Thecc1EG016204 Thecc1EG007109 Thecc1EG015785 Thecc1EG004733 Thecc1EG041091 Thecc1EG032325 Thecc1EG045336 Thecc1EG028876 Thecc1EG008635 Thecc1EG029594 Thecc1EG017219 Thecc1EG000246 Thecc1EG029234 Thecc1EG009231 Thecc1EG035180 Thecc1EG024427 Thecc1EG016984 Thecc1EG001521 Thecc1EG005697 Thecc1EG035557 Thecc1EG046198 Thecc1EG036038 Thecc1EG029350 Thecc1EG036199
Thecc1EG045491 Thecc1EG002056 Thecc1EG004679 Thecc1EG004348 Thecc1EG004982 Thecc1EG019919 Thecc1EG007580 Thecc1EG028967 Thecc1EG000145 Thecc1EG019918 Thecc1EG020321 Thecc1EG029773 Thecc1EG000410 Thecc1EG038943 Thecc1EG044155 Thecc1EG037111 Thecc1EG006296 Thecc1EG021005 Thecc1EG033902 Thecc1EG006639 Thecc1EG020568 Thecc1EG031075 Thecc1EG021910 Thecc1EG000699 Thecc1EG035721
Thecc1EG000629 Thecc1EG034020 Thecc1EG036979 Thecc1EG011011 Thecc1EG016669 Thecc1EG043109 Thecc1EG005268 Thecc1EG034538 Thecc1EG041564 Thecc1EG031422 Thecc1EG027952 Thecc1EG010371 Thecc1EG040462 Thecc1EG002035 Thecc1EG025275 Thecc1EG015072 Thecc1EG022786 Thecc1EG011909 Thecc1EG000774 Thecc1EG013011 Thecc1EG003001 Thecc1EG038825 Thecc1EG008240 Thecc1EG015599 Thecc1EG017564
Thecc1EG006142 Thecc1EG031106 Thecc1EG030192 Thecc1EG030413 Thecc1EG012600 Thecc1EG045441 Thecc1EG011440 Thecc1EG010144 Thecc1EG005032 Thecc1EG034523 Thecc1EG013518 Thecc1EG006678 Thecc1EG012505 Thecc1EG030508 Thecc1EG025201 Thecc1EG029241 Thecc1EG010873 Thecc1EG000185 Thecc1EG038296 Thecc1EG032429 Thecc1EG007595 Thecc1EG013939 Thecc1EG015761 Thecc1EG015921 Thecc1EG029341
Thecc1EG014735 Thecc1EG003987 Thecc1EG020214 Thecc1EG024636 Thecc1EG005355 Thecc1EG000247 Thecc1EG007136 Thecc1EG019222 Thecc1EG011671 Thecc1EG033276 Thecc1EG010118 Thecc1EG029343 Thecc1EG046320 Thecc1EG034220 Thecc1EG021639 Thecc1EG015152 Thecc1EG034304 Thecc1EG046776 Thecc1EG041487 Thecc1EG000107 Thecc1EG015427 Thecc1EG032285 Thecc1EG022116 Thecc1EG035076 Thecc1EG017062
Thecc1EG034689 Thecc1EG042529 Thecc1EG012184 Thecc1EG000740 Thecc1EG004652 Thecc1EG042734 Thecc1EG038140 Thecc1EG005854 Thecc1EG034669 Thecc1EG006694 Thecc1EG015801 Thecc1EG012825 Thecc1EG008653 Thecc1EG000671 Thecc1EG030692 Thecc1EG035150 Thecc1EG042264 Thecc1EG007966 Thecc1EG022163 Thecc1EG011471 Thecc1EG004444 Thecc1EG000672 Thecc1EG020453 Thecc1EG029645 Thecc1EG025938
Thecc1EG011366 Thecc1EG036772 Thecc1EG013400 Thecc1EG043218 Thecc1EG007579 Thecc1EG046378 Thecc1EG006965 Thecc1EG033888 Thecc1EG005883 Thecc1EG011767 Thecc1EG019938 Thecc1EG030032 Thecc1EG011670 Thecc1EG017825 Thecc1EG034744 Thecc1EG029333 Thecc1EG026787 Thecc1EG030542 Thecc1EG014924 Thecc1EG030635 Thecc1EG010596 Thecc1EG041512 Thecc1EG017475 Thecc1EG006982 Thecc1EG005698
Thecc1EG019879 Thecc1EG002214 Thecc1EG038451 Thecc1EG014348 Thecc1EG013003 Thecc1EG031577 Thecc1EG004223 Thecc1EG012025 Thecc1EG022619 Thecc1EG016830 Thecc1EG014673 Thecc1EG016544 Thecc1EG027824 Thecc1EG005925 Thecc1EG026837 Thecc1EG027447 Thecc1EG034821 Thecc1EG034978 Thecc1EG021604 Thecc1EG006660 Thecc1EG005746 Thecc1EG025000 Thecc1EG000382 Thecc1EG020506 Thecc1EG034454
Thecc1EG011455 Thecc1EG013793 Thecc1EG046317 Thecc1EG030634 Thecc1EG042428 Thecc1EG030155 Thecc1EG033582 Thecc1EG005643 Thecc1EG007684 Thecc1EG020454 Thecc1EG015532 Thecc1EG045493 Thecc1EG021030 Thecc1EG028988 Thecc1EG026385 Thecc1EG020202 Thecc1EG005676 Thecc1EG021682 Thecc1EG020889 Thecc1EG038440 Thecc1EG001514 Thecc1EG036753 Thecc1EG039980 Thecc1EG041038 Thecc1EG035295
Thecc1EG034452 Thecc1EG035072 Thecc1EG012072 Thecc1EG026042 Thecc1EG006179 Thecc1EG046389 Thecc1EG018290 Thecc1EG016845 Thecc1EG004564 Thecc1EG018518 Thecc1EG034981 Thecc1EG000358 Thecc1EG011219 Thecc1EG001730 Thecc1EG007107 Thecc1EG046922 Thecc1EG006732 Thecc1EG031380 Thecc1EG026893 Thecc1EG004717 Thecc1EG026609 Thecc1EG015930 Thecc1EG042391 Thecc1EG027503 Thecc1EG001925
Thecc1EG019808 Thecc1EG007765 Thecc1EG017545 Thecc1EG001595 Thecc1EG038256 Thecc1EG001238 Thecc1EG044507 Thecc1EG041899 Thecc1EG017076 Thecc1EG014560 Thecc1EG014655 Thecc1EG016816 Thecc1EG035501 Thecc1EG034514 Thecc1EG006914 Thecc1EG045398 Thecc1EG001092 Thecc1EG007818 Thecc1EG029357 Thecc1EG011146 Thecc1EG034827 Thecc1EG029795 Thecc1EG042523 Thecc1EG006693 Thecc1EG009774
Thecc1EG002403 Thecc1EG045494 Thecc1EG013623 Thecc1EG007067 Thecc1EG035161 Thecc1EG032502 Thecc1EG005477 Thecc1EG021479 Thecc1EG015953 Thecc1EG040875 Thecc1EG004430 Thecc1EG025889 Thecc1EG021304 Thecc1EG016203 Thecc1EG002612 Thecc1EG039080 Thecc1EG006981 Thecc1EG036925 Thecc1EG035718 Thecc1EG029273 Thecc1EG031303 Thecc1EG019591 Thecc1EG008614 Thecc1EG000241 Thecc1EG030994
Thecc1EG034545 Thecc1EG032105 Thecc1EG022724 Thecc1EG017474 Thecc1EG021510 Thecc1EG029801 Thecc1EG029500 Thecc1EG038919 Thecc1EG014812 Thecc1EG029643 Thecc1EG033799 Thecc1EG005252 Thecc1EG011321 Thecc1EG012023 Thecc1EG001184 Thecc1EG023049 Thecc1EG020520 Thecc1EG007214 Thecc1EG040559 Thecc1EG007492 Thecc1EG003151 Thecc1EG045522 Thecc1EG026526 Thecc1EG019478 Thecc1EG004032
Thecc1EG007124 Thecc1EG019997 Thecc1EG034329 Thecc1EG035423 Thecc1EG026958 Thecc1EG015711 Thecc1EG034117 Thecc1EG034161 Thecc1EG041319 Thecc1EG041286 Thecc1EG029916 Thecc1EG020303 Thecc1EG012567 Thecc1EG021399 Thecc1EG033850 Thecc1EG024059 Thecc1EG006397 Thecc1EG042525 Thecc1EG012024 Thecc1EG024144 Thecc1EG002143 Thecc1EG017670 Thecc1EG022301 Thecc1EG019922 Thecc1EG034276
Thecc1EG009274 Thecc1EG026002 Thecc1EG035927 Thecc1EG027358 Thecc1EG031819 Thecc1EG031997 Thecc1EG018745 Thecc1EG040844 Thecc1EG025157 Thecc1EG043568 Thecc1EG030006 Thecc1EG016745 Thecc1EG004587 Thecc1EG028982 Thecc1EG011082 Thecc1EG028897 Thecc1EG015393 Thecc1EG015191 Thecc1EG029589 Thecc1EG015389 Thecc1EG034713 Thecc1EG000381 Thecc1EG042459 Thecc1EG034869 Thecc1EG025839
Thecc1EG005976 Thecc1EG018258 Thecc1EG001384 Thecc1EG047093 Thecc1EG046800 Thecc1EG001654 Thecc1EG000367 Thecc1EG025865 Thecc1EG013931 Thecc1EG041815 Thecc1EG042522 Thecc1EG029581 Thecc1EG037772 Thecc1EG019471 Thecc1EG034021 Thecc1EG034046 Thecc1EG034799 Thecc1EG022618 Thecc1EG021681 Thecc1EG046729 Thecc1EG026265 Thecc1EG030398 Thecc1EG041047 Thecc1EG034191 Thecc1EG042392
Thecc1EG005034 Thecc1EG011365 Thecc1EG029798 Thecc1EG033889 Thecc1EG004336 Thecc1EG046688 Thecc1EG044951 Thecc1EG021959 Thecc1EG042170 Thecc1EG006989 Thecc1EG018907 Thecc1EG034837 Thecc1EG021805 Thecc1EG047002 Thecc1EG016392 Thecc1EG011221 Thecc1EG043097 Thecc1EG038004 Thecc1EG004523 Thecc1EG047025 Thecc1EG012213 Thecc1EG034780 Thecc1EG004548 Thecc1EG030665 Thecc1EG047046
Thecc1EG017073 Thecc1EG033562 Thecc1EG012532 Thecc1EG002982 Thecc1EG020372 Thecc1EG007594 Thecc1EG016630 Thecc1EG015153 Thecc1EG006083 Thecc1EG044364 Thecc1EG032287 Thecc1EG044357 Thecc1EG001202 Thecc1EG007341 Thecc1EG014647 Thecc1EG013099 Thecc1EG018028 Thecc1EG008841 Thecc1EG031082 Thecc1EG015093 Thecc1EG012524 Thecc1EG022193

Regulon: Thecc1EG044911 targets
